Threonine and Lysine Metabolism in Pseudophaeobacter arcticus DSM 23566
Subsystem of EMBL GEMs Pseudophaeobacter arcticus DSM 23566, a genome-scale metabolic model of Pseudophaeobacter arcticus DSM 23566. It holds 12 reactions and 18 genes.
The model file names no subsystems; reactions are grouped by the subsystem or pathway that their identifiers have in BiGG, VMH, KEGG or MetaCyc, so a group may be only a fragment of its pathway.

1. Aspartate kinase, EC 2.7.2.4
   L-Aspartate + ATP ⇌ 4-Phospho-L-aspartate + ADP  (cytosol)
   Genes: WP_027238536.1 or WP_027240960.1

2. Aspartate-semialdehyde dehydrogenase, EC 1.2.1.11
   L-Aspartate 4-semialdehyde + NADP+ + Phosphate ⇌ 4-Phospho-L-aspartate + H+ + NADPH  (cytosol)
   Genes: WP_027242412.1

3. L-allo-threonine dehydrogenase, EC 1.1.1.381
   L-Allo-threonine + NADP+ ⇌ L-2-Amino-3-oxobutanoate + H+ + NADPH  (cytosol)
   Genes: WP_036784585.1

4. Homoserine dehydrogenase (NADPH), EC 1.1.1.3
   L-Homoserine + NADP+ ⇌ L-Aspartate 4-semialdehyde + H+ + NADPH  (cytosol)
   Genes: WP_027239504.1

5. Dihydrodipicolinate synthase
   L-Aspartate 4-semialdehyde + Pyruvate → 2,3-Dihydrodipicolinate + H+ + 2 H2O  (cytosol)
   Genes: WP_027239256.1 or WP_027241771.1

6. Dihydrodipicolinate reductase (NADPH), EC 1.3.1.26
   2,3-Dihydrodipicolinate + H+ + NADPH → NADP+ + 2,3,4,5-Tetrahydrodipicolinate  (cytosol)
   Genes: WP_027241958.1

7. Tetrahydrodipicolinate succinylase, EC 2.3.1.117
   H2O + Succinyl-CoA + 2,3,4,5-Tetrahydrodipicolinate → CoA + N-Succinyl-2-L-amino-6-oxoheptanedioate  (cytosol)
   Genes: WP_027242010.1

8. Succinyldiaminopimelate transaminase, EC 2.6.1.17
   2-Oxoglutarate + N-Succinyl-LL-2,6-diaminoheptanedioate ⇌ L-Glutamate + N-Succinyl-2-L-amino-6-oxoheptanedioate  (cytosol)
   Genes: WP_027239489.1 or WP_027241068.1 or WP_027242272.1

9. Succinyl-diaminopimelate desuccinylase, EC 3.5.1.18
   H2O + N-Succinyl-LL-2,6-diaminoheptanedioate → LL-2,6-Diaminoheptanedioate + Succinate  (cytosol)
   Genes: WP_027242016.1 or WP_027242445.1

10. Diaminopimelate epimerase, EC 5.1.1.7
   LL-2,6-Diaminoheptanedioate ⇌ Meso-2,6-Diaminoheptanedioate  (cytosol)
   Genes: WP_027242232.1

11. Diaminopimelate decarboxylase, EC 4.1.1.20
   Meso-2,6-Diaminoheptanedioate + H+ → CO2 + L-Lysine  (cytosol)
   Genes: WP_027241527.1

12. Threonine synthase, EC 4.2.3.1
   H2O + O-Phospho-L-homoserine → Phosphate + L-Threonine  (cytosol)
   Genes: WP_027239378.1 or WP_051360473.1

Genes: WP_027242412.1, WP_027238536.1, WP_027240960.1, WP_036784585.1, WP_027241527.1, WP_027242232.1, WP_027241958.1, WP_027239256.1, WP_027241771.1, WP_027239504.1, WP_027242016.1, WP_027242445.1, WP_027239489.1, WP_027241068.1, WP_027242272.1, WP_027242010.1, WP_027239378.1, WP_051360473.1